MapMan bin: RNA biosynthesis > organelle machinery > RNA polymerase activities > plastid-encoded RNA polymerase (PEP) complex > core components > core component RpoC1
Species: Lonicera japonica
Database: MapMan bin assignment (PLAZA 5.0)
Identifier: 15.6.1.2.1.3
Parent bin: RNA biosynthesis > organelle machinery > RNA polymerase activities > plastid-encoded RNA polymerase (PEP) complex > core components

Genes assigned to this bin (3):
- Lj2A1237T129
- Lj2C1238G20
- Lj2C1239G21
